Organism: Antarcticimicrobium luteum. Proteins placed by automatic annotation (unreviewed entries).

Sub-pathway: phosphatidylethanolamine from CDP-diacylglycerol
Step 2 of 2: phosphatidylserine decarboxylase (EC 4.1.1.65). Genes: psd (E1832_15625, A0A4R5UZI3)
  a 1,2-diacyl-sn-glycero-3-phospho-L-serine + H(+) = a 1,2-diacyl-sn-glycero-3-phosphoethanolamine + CO2 [RHEA:20828]

Pathway: phosphatidylethanolamine biosynthesis (phospholipid metabolism) in Antarcticimicrobium luteum.
